# DNA damage response > DNA damage sensing and signalling > DNA damage checkpoint activation > ATR-ATRIP DNA damage sensor complex > kinase co-activator component ATRIP

Organism: Beta vulgaris
Source: MapMan bin assignment (PLAZA 5.0)

Genes assigned to this bin (1):
- EL10Ac5g11927

Identifier: 14.1.3.1.2
Parent bin: DNA damage response > DNA damage sensing and signalling > DNA damage checkpoint activation > ATR-ATRIP DNA damage sensor complex
